# TMEM63C
Organism: Homo sapiens
Evidence: text mining, prediction, high-throughput screens or automatic expansion of pathway diagrams; not curated as such by hand
Identifier: Q9P1W3
Protein name: Osmosensitive cation channel TMEM63C

Text-mined or predicted regulation:
EGR1 (Early growth response protein 1) regulates transcription of TMEM63C [PAZAR, DoRothEA confidence D; PMID 20690147]
Transcription factors without a cited paper, each regulates transcription of TMEM63C: BACH2 [ReMap, DoRothEA confidence D]; CTCF, ESR1, FOXA1, STAT1, TFAP2C [PAZAR, DoRothEA confidence D]